Mycolic acid biosynthesis - Lentilactobacillus buchneri subsp. silagei CD034
KEGG pathway lbn00074
Organism: Lentilactobacillus buchneri subsp. silagei CD034 (Prokaryotes > Bacteria > Bacilli > Lentilactobacillus)
Derived from the reference map by orthology, which does not show that the pathway is active here.
Class: Metabolism > Lipid metabolism

Reactions:
- Malonyl-CoA + Acyl-carrier protein => Malonyl-[acyl-carrier protein]. Malonyl-CoA + Acyl-carrier protein <=> CoA + Malonyl-[acyl-carrier protein] (R01626, EC 2.3.1.39). Catalysed by [acyl-carrier-protein] S-malonyltransferase: fabD (LBUCD034_1737).
- Apo-[acyl-carrier protein] => Acyl-carrier protein. CoA + Apo-[acyl-carrier protein] <=> Adenosine 3',5'-bisphosphate + Acyl-carrier protein (R01625, EC 2.7.8.7). Catalysed by holo-[acyl-carrier protein] synthase: acpS (LBUCD034_1634).

Other genes on the map:
- acpP1 (LBUCD034_1257): Acyl carrier protein [K02078]
- acpP2 (LBUCD034_1738): Acyl carrier protein [K02078]
